Biosynthesis of unsaturated fatty acids - Salinimonas marina
KEGG pathway smaa01040
Organism: Salinimonas marina (Prokaryotes > Bacteria > other Gammaproteobacteria > Salinimonas)
The steps and any description are KEGG's general ones. This genome's genes are matched to them by orthology.
Only part of this genome's gene assignments is listed here.
Class: Metabolism > Lipid metabolism

Reactions:
* Palmitoyl-CoA => Hexadecanoic acid. Palmitoyl-CoA + H2O <=> CoA + Hexadecanoic acid (R01274, EC 3.1.2.2, 3.1.2.20, 3.1.2.-). Catalysed by acyl-CoA thioesterase I: IT774_10915; acyl-CoA thioesterase II: IT774_08235.
* Stearoyl-CoA => Oleoyl-CoA. Stearoyl-CoA + 2 Ferrocytochrome b5 + Oxygen + 2 H+ <=> Oleoyl-CoA + 2 Ferricytochrome b5 + 2 H2O (R02222, EC 1.14.19.1). Catalysed by stearoyl-CoA desaturase (Delta-9 desaturase): IT774_02485.
* Palmitoyl-CoA => Palmitoleoyl-CoA. Palmitoyl-CoA + 2 Ferrocytochrome b5 + Oxygen + 2 H+ <=> Palmitoleoyl-CoA + 2 Ferricytochrome b5 + 2 H2O (R12173, EC 1.14.19.1). Catalysed by stearoyl-CoA desaturase (Delta-9 desaturase): IT774_02485.
